L-proline degradation into L-glutamate in Phenylobacterium zucineum HLK1

Class: Amino-acid degradation. Proteins placed by automatic annotation (unreviewed entries).

Sub-pathway: L-glutamate from L-proline
Step 2 of 2: L-glutamate gamma-semialdehyde dehydrogenase (EC 1.2.1.88); proline dehydrogenase (EC 1.5.5.2). Genes: putA (PHZ_c0339, B4RDQ4)
  L-glutamate 5-semialdehyde + NAD(+) + H2O = L-glutamate + NADH + 2 H(+) [RHEA:30235]
  L-proline + a quinone = (S)-1-pyrroline-5-carboxylate + a quinol + H(+) [RHEA:23784]
